MapMan bin: Cellular respiration > pyruvate oxidation > mitochondrial pyruvate dehydrogenase complex > regulation
Species: Coffea canephora
Database: MapMan bin assignment (PLAZA 5.0)
Identifier: 2.2.1.4
Parent bin: Cellular respiration > pyruvate oxidation > mitochondrial pyruvate dehydrogenase complex
Child terms with annotated genes: Cellular respiration > pyruvate oxidation > mitochondrial pyruvate dehydrogenase complex > regulation > pyruvate dehydrogenase kinase (2)

Cellular respiration > pyruvate oxidation > mitochondrial pyruvate dehydrogenase complex > regulation > pyruvate dehydrogenase kinase (2):
- Cc00_g15630
- Cc03_g00160
